Chorismate biosynthesis in Prochlorococcus marinus str. MIT 9303

Class: Metabolic intermediate biosynthesis. Proteins placed by automatic annotation (unreviewed entries).

Sub-pathway: chorismate from D-erythrose 4-phosphate and phosphoenolpyruvate
Step 1 of 7: 3-deoxy-7-phosphoheptulonate synthase (EC 2.5.1.54). Genes: aroG (P9303_29971, A2CE17)
  D-erythrose 4-phosphate + phosphoenolpyruvate + H2O = 7-phospho-2-dehydro-3-deoxy-D-arabino-heptonate + phosphate [RHEA:14717]
Step 3 of 7: 3-dehydroquinate dehydratase (EC 4.2.1.10). Genes: aroQ (P9303_21621, A2CBN7)
  3-dehydroquinate = 3-dehydroshikimate + H2O [RHEA:21096]
Step 4 of 7: shikimate dehydrogenase (NADP(+)) (EC 1.1.1.25). Genes: aroE (P9303_30051, A2CE25)
  shikimate + NADP(+) = 3-dehydroshikimate + NADPH + H(+) [RHEA:17737]
